urea degradation II

Organism: Prunus persica
Source: PpersicaCyc enzyme list, placed on PMN pathways by enzyme name (computationally predicted pathway/genome database)

Steps:
1. 2 H+ + urea + H2O => 2 ammonium + CO2 (EC 3.5.1.5; UREASE-RXN)
   enzyme: urease, encoded by Prupe.1G232300

Genes (1): Prupe.1G232300

Identifier: PWY-5704
Pathway class: Urea Degradation
Evidence in the reference record: computational

Summary (from the reference record of this pathway):
Many organisms possess enzymes for the transformation of urea into ammonia and CO2. and urea carboxylase, respectively. urease catalyzes the ATP independent cleavage of the amide bonds of urea, forming ammonia and CO2 in a single step. Ureases have been described in plants, fungi, and bacteria, and have been extensively characterized. This enzyme is nickel dependent, and a number of accessory proteins are necessary for formation of the active enzyme [PMID 12896998, 17205208]. The enzyme is particularly important for the human pathogen Helicobacter pylori, which uses ammonia production by urease for raising the pH in its microenvironment, as well as for controlling the pH homeostasis within the cell [PMID 17464061]. In that organism, urease accounts for 10–15% of the total protein content of the cell [PMID 9155571]. The other route of urea conversion, catalyzed by urea carboxylase, has been reported for yeast, algae [PMID 5679987, 4556303, 6753831] and some bacteria [PMID 15090492]. It is described in urea degradation I.
